# beta-Lactam resistance - Acinetobacter soli
KEGG pathway asol01501
Organism: Acinetobacter soli (Prokaryotes > Bacteria > other Gammaproteobacteria > Acinetobacter)
The steps and any description are KEGG's general ones. This genome's genes are matched to them by orthology.
Class: Human Diseases > Drug resistance: antimicrobial

## Interactions and regulation (reference wiring, genes placed by orthology)
* BEN76_06285 [adeS] indirectly activates BEN76_06300 [adeA] and BEN76_06295 [adeB].
* BEN76_12860 [ampC] inhibits beta-Lactam antibiotics.
* beta-Lactam antibiotics inhibits BEN76_11760 [mrcA], BEN76_08255 [mrdA], BEN76_11785 [ftsI] and the complex of BEN76_00840 [acrB]/BEN76_00355 [acrB]/BEN76_06295 [adeB] + BEN76_00360 [acrA]/BEN76_06300 [adeA] + BEN76_14545 [tolC]/BEN76_00350 [oprM].
* beta-Lactam antibiotics indirectly activates BEN76_03765 [ampG]/BEN76_00270 [ampG]/BEN76_08820 [ampG].
* BEN76_03765 [ampG]/BEN76_00270 [ampG]/BEN76_08820 [ampG] indirectly activates BEN76_15685 [nagZ].
* BEN76_06280 [adeR] indirectly activates BEN76_06300 [adeA] and BEN76_06295 [adeB].

## Genes
* BEN76_03765: MFS transporter [K08218]
* BEN76_00270: MFS transporter [K08218]
* BEN76_08820: MFS transporter [K08218]
* BEN76_15685: beta-N-acetylhexosaminidase [K01207; EC 3.2.1.52]
* BEN76_12860: class C beta-lactamase [K01467; EC 3.5.2.6]
* BEN76_00360: efflux transporter periplasmic adaptor subunit [K03585]
* BEN76_00840: multidrug efflux RND transporter permease [K18138]
* BEN76_00355: multidrug efflux RND transporter permease [K18138]
* BEN76_00350: adenosine deaminase [K18139]
* BEN76_06285: two-component sensor histidine kinase AdeS [K18143; EC 2.7.13.3]
* BEN76_06280: DNA-binding response regulator [K18144]
* BEN76_06300: efflux transporter periplasmic adaptor subunit [K18145]
* BEN76_06295: multidrug efflux RND transporter permease subunit [K18146]
* BEN76_14545: RND transporter [K12340]
* BEN76_11760: penicillin-binding protein [K05366; EC 2.4.99.28, 3.4.16.4]
* BEN76_08255: penicillin-binding protein 2 [K05515; EC 3.4.16.4]
* BEN76_11785: peptide ABC transporter permease [K03587; EC 3.4.16.4]

## Modules complete in this genome
* Multidrug resistance, efflux pump AdeABC (M00649)
